Citric Acid Cycle in Leeuwenhoekiella blandensis MED217
Subsystem of EMBL GEMs Leeuwenhoekiella blandensis MED217, a genome-scale metabolic model of Leeuwenhoekiella blandensis MED217. It holds 11 reactions and 14 genes.
The model file names no subsystems; reactions are grouped by the subsystem or pathway that their identifiers have in BiGG, VMH, KEGG or MetaCyc, so a group may be only a fragment of its pathway.

1. Oxoglutarate dehydrogenase (dihydrolipoamide S-succinyltransferase) (AKGDb), EC 2.3.1.61
   Coenzyme A + S Succinyldihydrolipoamide -> Succinyl-CoA + Dihydrolipoamide  (cytosol)
   Genes: MED217_RS11590 [WP_009780716_1] or odhB [WP_009781680_1]

2. Succinyl-CoA synthetase (ADP-forming) (SUCOAS), EC 6.2.1.5
   ATP + Coenzyme A + Succinate <-> ADP + Phosphate + Succinyl-CoA  (cytosol)
   Genes: sucC [WP_009779811_1] and sucD [WP_009780160_1]

3. Fumarase (FUM), EC 4.2.1.2
   Fumarate + H2O <-> L-Malate  (cytosol)
   Genes: fumC [WP_009780233_1]

4. Malate dehydrogenase (MDH), EC 1.1.1.37
   L-Malate + Nicotinamide adenine dinucleotide <-> H+ + Nicotinamide adenine dinucleotide - reduced + Oxaloacetate  (cytosol)
   Genes: MED217_RS04205 [WP_009779238_1] or MED217_RS15415 [WP_009781477_1]

5. Citrate synthase (CS), EC 2.3.3.3
   Acetyl-CoA + H2O + Oxaloacetate -> Citrate + Coenzyme A + H+  (cytosol)
   Genes: MED217_RS04075 [WP_009779212_1]

6. Aconitase (ACONT), EC 4.2.1.3
   Citrate <-> Isocitrate  (cytosol)
   Genes: MED217_RS09090 [WP_009780215_1] or MED217_RS10355 [WP_009780467_1]

7. Aconitase (half-reaction B, Isocitrate hydro-lyase) (ACONTb), EC 4.2.1.3
   Cis-Aconitate + H2O <-> Isocitrate  (cytosol)
   Genes: MED217_RS09090 [WP_009780215_1]

8. Isocitrate dehydrogenase (NADP) (ICDHyr), EC 1.1.1.42
   Isocitrate + Nicotinamide adenine dinucleotide phosphate <-> 2-Oxoglutarate + CO2 + Nicotinamide adenine dinucleotide phosphate - reduced  (cytosol)
   Genes: MED217_RS07870 [WP_009779971_1]

9. 2-Oxogluterate dehydrogenase (AKGDH), EC 2.3.1.61
   2-Oxoglutarate + Coenzyme A + Nicotinamide adenine dinucleotide -> CO2 + Nicotinamide adenine dinucleotide - reduced + Succinyl-CoA  (cytosol)
   Genes: (lpdA [WP_009778863_1] and odhB [WP_009781680_1] and MED217_RS16445 [WP_009781681_1]) or (lpdA [WP_009779778_1] and odhB [WP_009781680_1] and MED217_RS16445 [WP_009781681_1])

10. 2 oxoglutarate decarboxylase (OXGDC), EC 4.1.1.71
   2-Oxoglutarate + H+ -> CO2 + Succinic semialdehyde  (cytosol)
   Genes: menD [WP_009780537_1]

11. Aconitase (half-reaction A, Citrate hydro-lyase) (ACONTa), EC 4.2.1.3
   Citrate <-> Cis-Aconitate + H2O  (cytosol)
   Genes: MED217_RS09090 [WP_009780215_1]